A KEGG organism pathway
Organism: Verrucomicrobia bacterium S94 (Prokaryotes > Bacteria > Verrucomicrobiota > unclassified Verrucomicrobia)
The steps and any description are KEGG's general ones. This genome's genes are matched to them by orthology.

[Interactions and regulation (reference wiring, genes placed by orthology)]
- Orthophosphate is linked to EGM51_07410 [phoR] (relation type not given).
- rpoN induces expression of EGM51_01335 [pilA]/EGM51_17895 [pilA].
- EGM51_14240 [two-component system, sensor histidine kinase]/EGM51_08415 [two-component system, sensor histidine kinase] activates EGM51_02215 [hptB]/EGM51_15665 [hptB] by phosphorylation.

[Genes]
- EGM51_07410: HAMP domain-containing protein [K07636; EC 2.7.13.3]
- EGM51_11535: alkaline phosphatase [K01077; EC 3.1.3.1]
- EGM51_01445: alkaline phosphatase [K01077; EC 3.1.3.1]
- EGM51_05370: alkaline phosphatase family protein [K01113; EC 3.1.3.1]
- EGM51_07435: PstS family phosphate ABC transporter substrate-binding protein [K02040]
- EGM51_12460: DegQ family serine endoprotease [K04771; EC 3.4.21.107]
- EGM51_02490: serine protease [K04771; EC 3.4.21.107]
- EGM51_17385: trypsin-like serine protease [K04771; EC 3.4.21.107]
- EGM51_16795: trypsin-like serine protease [K04771; EC 3.4.21.107]
- EGM51_01250: DUF3347 domain-containing protein [K07798]
- EGM51_01255: efflux RND transporter permease subunit [K07787]
- EGM51_08355: flagellin [K02406]
- EGM51_08385: hypothetical protein [K02406]
- EGM51_08390: flagellin [K02406]
- EGM51_08395: flagellin [K02406]
- EGM51_08265: FliA/WhiG family RNA polymerase sigma factor [K02405]
- EGM51_08175: motility protein A [K02556]
- dnaA (EGM51_14690): chromosomal replication initiator protein DnaA [K02313]
- EGM51_07775: hypothetical protein [K07675; EC 2.7.13.3]
- csrA (EGM51_08360): carbon storage regulator [K03563]
- EGM51_02615: fatty acid desaturase [K10255; EC 1.14.19.23, 1.14.19.45]
- EGM51_11660: hypothetical protein [K02651]
- cpaB (EGM51_11635): Flp pilus assembly protein CpaB [K02279]
- EGM51_11630: FHA domain-containing protein [K02283; EC 7.4.2.8]
- EGM51_11625: secretion system protein F [K12510]
- EGM51_11620: type II secretion system F family protein [K12511]
- EGM51_10875: glutamine synthetase type III [K01915; EC 6.3.1.2]
- EGM51_10180: GAF domain-containing protein [K02584]
- EGM51_10200: GAF domain-containing protein [K02584]
- EGM51_01220: sigma-54-dependent Fis family transcriptional regulator [K07714]
- EGM51_17900: sigma-54-dependent Fis family transcriptional regulator [K07714]
- rpoN (EGM51_01540): RNA polymerase sigma-54 factor [K03092]
- rpoN (EGM51_08430): RNA polymerase sigma-54 factor [K03092]
- EGM51_01335: type II secretion system protein [K02650]
- EGM51_17895: type II secretion system protein [K02650]
- EGM51_13885: response regulator [K13587; EC 2.7.13.3]
- EGM51_09670: cyclic nucleotide-binding domain-containing protein [K10914]
- EGM51_00795: glutaminase [K01425; EC 3.5.1.2]
- EGM51_03065: AraC family transcriptional regulator [K07720]
- EGM51_11230: cytochrome oxidase [K00404; EC 7.1.1.9]
- EGM51_11225: c-type cytochrome [K00405]
- EGM51_11170: cytochrome ubiquinol oxidase subunit I [K00425; EC 7.1.1.7]
- cydB (EGM51_11165): cytochrome d ubiquinol oxidase subunit II [K00426; EC 7.1.1.7]
- EGM51_15785: TolC family protein [K12340]
- EGM51_12965: TolC family protein [K12340]
- EGM51_00415: hypothetical protein [K01991]
- EGM51_14240: response regulator [K20974; EC 2.7.13.3]
- EGM51_08415: response regulator [K20974; EC 2.7.13.3]
- EGM51_02215: Hpt domain-containing protein [K20976]
- EGM51_15665: Hpt domain-containing protein [K20976]

Name of this pathway: Two-component system - Verrucomicrobia bacterium S94
KEGG pathway vbs02020
Class: Environmental Information Processing > Signal transduction
